polyisoprenoid biosynthesis

Organism: Aquilegia coerulea
Source: AcoeruleaCyc enzyme list, placed on PMN pathways by enzyme name (computationally predicted pathway/genome database)

Reactions in order:
1. geranyl diphosphate + 3-methylbut-3-en-1-yl diphosphate => (2E,6E)-farnesyl diphosphate + diphosphate (EC 2.5.1.10; FPPSYN-RXN)
   enzyme: farnesyl diphosphate synthase, encoded by Aqcoe6G131600, Aqcoe7G409100
2. (2E,6E)-farnesyl diphosphate + 3-methylbut-3-en-1-yl diphosphate => 2-cis,6-trans,10-trans-geranylgeranyl diphosphate + diphosphate (EC 2.5.1; RXN0-5180)
   no enzyme is linked to this step in the database
3. a di-trans, poly-cis-polyisoprenyl diphosphate + 3-methylbut-3-en-1-yl diphosphate => diphosphate + a di-trans, poly-cis-polyisoprenyl diphosphate (EC 2.5.1; UPPSYN-RXN)
   no enzyme is linked to this step in the database
   follows step 1
4. an all-trans-polyisoprenyl diphosphate + 3-methylbut-3-en-1-yl diphosphate => an all-trans-polyisoprenyl diphosphate + diphosphate (EC 2.5.1; OPPSYN-RXN)
   no enzyme is linked to this step in the database
   follows step 1

Genes (2): Aqcoe6G131600, Aqcoe7G409100

Identifier: PWYQT-4449
Pathway class: Cofactor, Carrier, and Vitamin Biosynthesis
Linked pathways: geranyl diphosphate -> geranyl diphosphate biosynthesis; all-trans-nonaprenyl diphosphate -> plastoquinol-9 biosynthesis I

Summary (from the reference record of this pathway):
General Information: Polyisoprenoid alcohols, such as polyisoprenols, are ubiquitous (even though they can be minor components) in membranes of most living organisms from bacteria, plants and mammals. They are hydrophobic linear polymers, consisting of up to twenty isoprene residues or a hundred carbon atoms (or many more in plants especially), linked head-to-tail, with a hydroxy group at one end (α-residue) and a hydrogen atom at the other (ω-end). In, polyprenols the α-residue has a double bond, which distinguishes them from the a dolichols (or dihydropolyprenols) where the double bond in the α-residue is hydroxylated. Polyisoprenoid alcohols are further differentiated by the geometrical configuration of the double bonds into three subgroups: (i) ω-di-trans-poly-cis-α, ω-tri-trans-poly-cis-α (rubber) (both subgroups are represented by the a cis,trans-polyisoprenyl diphosphate branch of this pathway), and ω-all-trans-α (an all-trans-polyisoprenyl diphosphate branch). For many years, it was assumed that polyprenols were only present in bacteria and plants, especially photosynthetic tissues, whereas dolichols were found in mammals or yeasts, but it is now known that dolichols can also occur at low levels in bacteria and plants and polyprenols in animal cells. Within a given species, components of one chain-length may predominate, but other homologues are usually present. The chain length of the main polyisoprenoid alcohols varies from 11 isoprene units in eubacteria, to 16 or 17 in Drosophila, 15 and 16 in yeasts, 19 in hamsters and 20 in pigs and humans. In plants, the range is from 8 to 22 units, but some species of plant have an additional class of polyprenols with up to 5000 units (rubbers [PMID 10803889]). In tissues, polyisoprenoid alcohols can be present in the free form, esterified with acetate or fatty acids, phosphorylated or monoglycosylated phosphorylated (various forms), depending on species and tissue. In Arabidopsis and many other higher plants, one of the most common trans-polyisoprenol is all-trans-nonaprenyl diphosphate, which contains nine isoprene units and is essential in the biosynthesis of plant quinones, such as ubiquinone-9 (UQ-9) and plastoquinone-9 (PQ-9) [PMID 12437513]. Plastoquinone and ubiquinone are known to be major prenylquinones in plants. Plastoquinone is essential for photosynthetic electron transfer in the chloroplast and ubiquinone is essential for respiratory electron transfer in the mitochondrion. Both quinones have the isoprenylated tail in the quinone structure moiety and the length of the prenyl side chain differs between species. Most plants possess nine or 10 units of the isoprenoid side chain of plastoquinone and ubiquinone: Arabidopsis contains PQ-9 and UQ-9. Two polyprenyl diphosphate synthases catalyzing this reaction have been identified in Arabidopsis (SPS1 and SPS2). SPS1 was shown to catalyze the formation of a range of polyprenyl diphosphate products when incubated in the presence of isopentenyl diphosphate and (2E,6E)-farnesyl diphosphate or geranylgeranyl diphosphate [PMID 15653808].
